Organism: Rattus norvegicus (translated from human by orthology)
Evidence: text mining, prediction, high-throughput screens or automatic expansion of pathway diagrams; not curated as such by hand

Text-mined or predicted regulation:
- Transcription factors without a cited paper, each regulates transcription of [this gene product]: A0A8I5ZMQ8, Egr1, Esr1, Fos, Foxa1, Gata3, Tfap2c [PAZAR, DoRothEA confidence D]; Ets1 [ARACNe-GTEx, PAZAR, DoRothEA confidence D]; Snapc4 [ReMap, DoRothEA confidence D]

Target: A6IYU0
Identifier: A6IYU0